Isopentenyl diphosphate biosynthesis via DXP pathway in Bifidobacterium callimiconis

Class: Isoprenoid biosynthesis. Proteins placed by automatic annotation (unreviewed entries).

Sub-pathway: isopentenyl diphosphate from 1-deoxy-D-xylulose 5-phosphate
Step 1 of 6: 1-deoxy-D-xylulose-5-phosphate reductoisomerase (EC 1.1.1.267). Genes: dxr (D2E23_0806, A0A430FFA1)
  2-C-methyl-D-erythritol 4-phosphate + NADP(+) = 1-deoxy-D-xylulose 5-phosphate + NADPH + H(+) [RHEA:13717]
Step 2 of 6: 2-C-methyl-D-erythritol 4-phosphate cytidylyltransferase (EC 2.7.7.60). Genes: ispD (D2E23_2209, A0A430F705)
  2-C-methyl-D-erythritol 4-phosphate + CTP + H(+) = 4-CDP-2-C-methyl-D-erythritol + diphosphate [RHEA:13429]
Step 3 of 6: 4-(cytidine 5'-diphospho)-2-C-methyl-D-erythritol kinase (EC 2.7.1.148). Genes: ispE (D2E23_1843, A0A430FBC8)
  4-CDP-2-C-methyl-D-erythritol + ATP = 4-CDP-2-C-methyl-D-erythritol 2-phosphate + ADP + H(+) [RHEA:18437]
Step 4 of 6: 2-C-methyl-D-erythritol 2,4-cyclodiphosphate synthase (EC 4.6.1.12). Genes: ispF (D2E23_0289, A0A430FIG1)
  4-CDP-2-C-methyl-D-erythritol 2-phosphate = 2-C-methyl-D-erythritol 2,4-cyclic diphosphate + CMP [RHEA:23864]
Step 5 of 6: (E)-4-hydroxy-3-methylbut-2-enyl-diphosphate synthase (flavodoxin) (EC 1.17.7.3). Genes: ispG (D2E23_0805, A0A430FFL4)
  (2E)-4-hydroxy-3-methylbut-2-enyl diphosphate + oxidized [flavodoxin] + H2O + 2 H(+) = 2-C-methyl-D-erythritol 2,4-cyclic diphosphate + reduced [flavodoxin] [RHEA:43604]
Step 6 of 6: 4-hydroxy-3-methylbut-2-enyl diphosphate reductase (EC 1.17.7.4). Genes: ispH (D2E23_1318, A0A430FCT3)
  dimethylallyl diphosphate + 2 oxidized [2Fe-2S]-[ferredoxin] + H2O = (2E)-4-hydroxy-3-methylbut-2-enyl diphosphate + 2 reduced [2Fe-2S]-[ferredoxin] + 2 H(+) [RHEA:24825]
  isopentenyl diphosphate + 2 oxidized [2Fe-2S]-[ferredoxin] + H2O = (2E)-4-hydroxy-3-methylbut-2-enyl diphosphate + 2 reduced [2Fe-2S]-[ferredoxin] + 2 H(+) [RHEA:24488]
